One subsystem of EMBL GEMs Planococcus rifietoensis M8, a genome-scale metabolic model of Planococcus rifietoensis M8: 4 reactions and 9 genes.
The model file names no subsystems; reactions are grouped by the subsystem or pathway that their identifiers have in BiGG, VMH, KEGG or MetaCyc, so a group may be only a fragment of its pathway.

1. Methylglyoxal synthase, EC 4.2.3.3
   Dihydroxyacetone phosphate → Methylglyoxal + Phosphate  (cytosol)
   Genes: WP_058380577.1 or WP_058382860.1 (can also be spontaneous)

2. Aldose reductase (methylglyoxal), EC 1.1.1.-
   H+ + Methylglyoxal + NADPH → Acetol + NADP+  (cytosol)
   Genes: WP_058381655.1 or WP_058383168.1

3. Lactoylglutathione lyase, EC 4.4.1.5
   Reduced glutathione + Methylglyoxal → (R)-S-Lactoylglutathione  (cytosol)
   Genes: WP_058382682.1

4. Hydroxyacylglutathione hydrolase, EC 3.1.2.6
   H2O + (R)-S-Lactoylglutathione → Reduced glutathione + H+ + D-Lactate  (cytosol)
   Genes: WP_058380896.1 or WP_058381093.1 or WP_058382747.1 or WP_083509218.1

Genes: WP_058381655.1, WP_058383168.1, WP_058380896.1, WP_058381093.1, WP_058382747.1, WP_083509218.1, WP_058382682.1, WP_058380577.1, WP_058382860.1

Subsystem: Methylglyoxal Metabolism